Organism: Cucumis sativus
Source: MapMan bin assignment (MapMan store resource 536)

Genes assigned to this bin (2):
- csav3_ung208670
- yp_004849335.1

MapMan bin: Cellular respiration > oxidative phosphorylation > NADH dehydrogenase complex > module P (proton translocation) > component ND6/NQO10
Identifier: 2.4.1.3.7
Parent bin: Cellular respiration > oxidative phosphorylation > NADH dehydrogenase complex > module P (proton translocation)
